L-histidine biosynthesis in Truepera radiovictrix DSM 17093

Class: Amino-acid biosynthesis. Proteins placed by automatic annotation (unreviewed entries).

Sub-pathway: L-histidine from 5-phospho-alpha-D-ribose 1-diphosphate
Step 1 of 9: ATP phosphoribosyltransferase (EC 2.4.2.17). Genes: hisG (Trad_2737, D7CV13)
  1-(5-phospho-beta-D-ribosyl)-ATP + diphosphate = 5-phospho-alpha-D-ribose 1-diphosphate + ATP [RHEA:18473]
Step 3 of 9: phosphoribosyl-AMP cyclohydrolase (EC 3.5.4.19); phosphoribosyl-ATP diphosphatase (EC 3.6.1.31). Genes: hisI (Trad_2596, D7CUB7)
  1-(5-phospho-beta-D-ribosyl)-5'-AMP + H2O = 1-(5-phospho-beta-D-ribosyl)-5-[(5-phospho-beta-D-ribosylamino)methylideneamino]imidazole-4-carboxamide [RHEA:20049]
  1-(5-phospho-beta-D-ribosyl)-ATP + H2O = 1-(5-phospho-beta-D-ribosyl)-5'-AMP + diphosphate + H(+) [RHEA:22828]
Step 4 of 9: 1-(5-phosphoribosyl)-5-[(5-phosphoribosylamino)methylideneamino]imidazole-4-carboxamide isomerase (EC 5.3.1.16). Genes: hisA (Trad_0231, D7CY11)
  1-(5-phospho-beta-D-ribosyl)-5-[(5-phospho-beta-D-ribosylamino)methylideneamino]imidazole-4-carboxamide = 5-[(5-phospho-1-deoxy-D-ribulos-1-ylimino)methylamino]-1-(5-phospho-beta-D-ribosyl)imidazole-4-carboxamide [RHEA:15469]
Step 5 of 9: imidazole glycerol-phosphate synthase (EC 4.3.2.10). Genes: hisF (Trad_0083, D7CXA2)
  5-[(5-phospho-1-deoxy-D-ribulos-1-ylimino)methylamino]-1-(5-phospho-beta-D-ribosyl)imidazole-4-carboxamide + L-glutamine = D-erythro-1-(imidazol-4-yl)glycerol 3-phosphate + 5-amino-1-(5-phospho-beta-D-ribosyl)imidazole-4-carboxamide + L-glutamate + H(+) [RHEA:24793]
Step 5 of 9: imidazole glycerol-phosphate synthase (EC 4.3.2.10); glutaminase (EC 3.5.1.2). Genes: hisH (Trad_0437, D7CS42)
  5-[(5-phospho-1-deoxy-D-ribulos-1-ylimino)methylamino]-1-(5-phospho-beta-D-ribosyl)imidazole-4-carboxamide + L-glutamine = D-erythro-1-(imidazol-4-yl)glycerol 3-phosphate + 5-amino-1-(5-phospho-beta-D-ribosyl)imidazole-4-carboxamide + L-glutamate + H(+) [RHEA:24793]
  L-glutamine + H2O = L-glutamate + NH4(+) [RHEA:15889]
Step 6 of 9: imidazoleglycerol-phosphate dehydratase (EC 4.2.1.19). Genes: hisB (Trad_0438, D7CS43)
  D-erythro-1-(imidazol-4-yl)glycerol 3-phosphate = 3-(imidazol-4-yl)-2-oxopropyl phosphate + H2O [RHEA:11040]
Step 7 of 9: histidinol-phosphate transaminase (EC 2.6.1.9). Genes: hisC (Trad_0439, D7CS44)
  L-histidinol phosphate + 2-oxoglutarate = 3-(imidazol-4-yl)-2-oxopropyl phosphate + L-glutamate [RHEA:23744]
Step 9 of 9: histidinol dehydrogenase (EC 1.1.1.23). Genes: hisD (Trad_1355, D7CWW9)
  L-histidinol + 2 NAD(+) + H2O = L-histidine + 2 NADH + 3 H(+) [RHEA:20641]

Not placed at a step:
Other members. Genes: hisZ (Trad_2736, D7CV12)
